Organism: Corallococcus exercitus. Proteins placed by automatic annotation (unreviewed entries).

Other members. Genes: astB (HMI49_07810, A0A3A8IDI5)

Pathway: L-arginine degradation via AST pathway (amino-acid degradation) in Corallococcus exercitus.
